L-serine biosynthesis in Mionectes macconnelli

Class: Amino-acid biosynthesis. Proteins placed by automatic annotation (unreviewed entries).

Sub-pathway: L-serine from 3-phospho-D-glycerate
Step 2 of 3: phosphoserine transaminase (EC 2.6.1.52). Genes: Psat1 (MIOMAC_R04001, A0A7K5K1Z7)
  O-phospho-L-serine + 2-oxoglutarate = 3-phosphooxypyruvate + L-glutamate [RHEA:14329]
Step 3 of 3: phosphoserine phosphatase (EC 3.1.3.3). Genes: Psph (MIOMAC_R00962, A0A7K5K9A7)
  O-phospho-D-serine + H2O = D-serine + phosphate [RHEA:24873]
  O-phospho-L-serine + H2O = L-serine + phosphate [RHEA:21208]
